Organism: Selaginella moellendorffii
Source: MapMan bin assignment (PLAZA 5.0)

Component (2):
SMO198G0029 SMO340G0208

Component prohibitin (1):
SMO367G1022

MapMan bin: Protein homeostasis > proteolysis > metallopeptidase activities > FtsH endopeptidase activities > FtsH mitochondrial protease complexes > FtsH3/10 matrix-AAA protease heterodimers
Identifier: 19.4.5.8.1.2
Parent bin: Protein homeostasis > proteolysis > metallopeptidase activities > FtsH endopeptidase activities > FtsH mitochondrial protease complexes
Child terms with annotated genes: Protein homeostasis > proteolysis > metallopeptidase activities > FtsH endopeptidase activities > FtsH mitochondrial protease complexes > FtsH3/10 matrix-AAA protease heterodimers > component Fts3/10 (2); Protein homeostasis > proteolysis > metallopeptidase activities > FtsH endopeptidase activities > FtsH mitochondrial protease complexes > FtsH3/10 matrix-AAA protease heterodimers > component prohibitin (1)
